Response to heavy metals

Organism: Digitaria exilis
Source: Plant Reactome R-DEX-9618278; GO: response to abiotic stimulus (GO:0009628)

Inferred computationally, by protein orthology, from the curated rice pathway; names of forms and residue numbers follow that pathway's proteins.

Parent pathway: Responses to stimuli: abiotic stimuli and stresses
Sub-pathways:
- Arsenic uptake and detoxification
- Response to Aluminum stress

Genes (sub-pathways included) (46): Dexi1A01G0002880, Dexi1A01G0004580, Dexi1A01G0010230, Dexi1B01G0002990, Dexi1B01G0009670, Dexi2A01G0009130, Dexi2A01G0011270, Dexi2A01G0017060, Dexi2A01G0024590, Dexi2B01G0008330, Dexi2B01G0010620, Dexi2B01G0023300, Dexi3A01G0009450, Dexi3A01G0009460, Dexi3A01G0009480, Dexi3B01G0009550, Dexi3B01G0009560, Dexi3B01G0009590, Dexi4A01G0009090, Dexi4A01G0022240, Dexi4A01G0022250, Dexi4B01G0009450, Dexi4B01G0021440, Dexi4B01G0021470, Dexi5A01G0033600, Dexi5B01G0004610, Dexi6A01G0003720, Dexi6A01G0003890, Dexi6A01G0005640, Dexi6B01G0003500, Dexi6B01G0003650, Dexi6B01G0005260, Dexi7A01G0001560, Dexi7B01G0002500, Dexi7B01G0019940, Dexi9A01G0008420, Dexi9A01G0018410, Dexi9A01G0019260, Dexi9A01G0047000, Dexi9A01G0049590, Dexi9B01G0007990, Dexi9B01G0017900, Dexi9B01G0018780, Dexi9B01G0046310, Dexi9B01G0049120, DexiUA01G0008500